Glutathione biosynthesis in Thermomonas carbonis

Class: Sulfur metabolism. Proteins placed by automatic annotation (unreviewed entries).

Sub-pathway: glutathione from L-cysteine and L-glutamate
Step 2 of 2: glutathione synthase (EC 6.3.2.3). Genes: gshB (H9L16_08615, A0A7G9SLT1), gshB (H9L16_14270, A0A7G9SPM1)
  gamma-L-glutamyl-L-cysteine + glycine + ATP = glutathione + ADP + phosphate + H(+) [RHEA:13557]
